Pathway: Inositol phosphate metabolism - Candidatus Nitrospira allomarina
KEGG pathway nall00562
Organism: Candidatus Nitrospira allomarina (Prokaryotes > Bacteria > Nitrospirota > Nitrospira)
Projected from a reference pathway through KEGG orthologs, so not all of it need apply to this organism.
Class: Metabolism > Carbohydrate metabolism

## Reactions
- 1D-myo-Inositol 3-phosphate => myo-Inositol. 1D-myo-Inositol 3-phosphate + H2O <=> myo-Inositol + Orthophosphate (R01187, EC 3.1.3.25). Catalysed by myo-inositol-1(or 4)-monophosphatase: PP769_01825, PP769_08305.
- 1-Phosphatidyl-D-myo-inositol => Inositol 1-phosphate. 1-Phosphatidyl-D-myo-inositol + H2O <=> Inositol 1-phosphate + 1,2-Diacyl-sn-glycerol (R03332, EC 3.1.4.3). Catalysed by phospholipase C: PP769_15450.
- Inositol 1-phosphate => myo-Inositol. Inositol 1-phosphate + H2O <=> myo-Inositol + Orthophosphate (R01185, EC 3.1.3.25). Catalysed by myo-inositol-1(or 4)-monophosphatase: PP769_01825, PP769_08305.
- 1D-myo-Inositol 3-phosphate => CDP-1L-myo-inositol. CTP + 1D-myo-Inositol 3-phosphate <=> Diphosphate + CDP-1L-myo-inositol (R09669, EC 2.7.7.74). Catalysed by 1L-myo-inositol 1-phosphate cytidylyltransferase / CDP-L-myo-inositol myo-inositolphosphotransferase: PP769_08355.
- CDP-1L-myo-inositol + 1D-myo-Inositol 3-phosphate => Bis(1L-myo-inositol)-3,1'-phosphate 1-phosphate. CDP-1L-myo-inositol + 1D-myo-Inositol 3-phosphate <=> CMP + Bis(1L-myo-inositol)-3,1'-phosphate 1-phosphate (R09670, EC 2.7.8.34). Catalysed by 1L-myo-inositol 1-phosphate cytidylyltransferase / CDP-L-myo-inositol myo-inositolphosphotransferase: PP769_08355.
- myo-Inositol 4-phosphate => myo-Inositol. myo-Inositol 4-phosphate + H2O <=> myo-Inositol + Orthophosphate (R01186, EC 3.1.3.25). Catalysed by myo-inositol-1(or 4)-monophosphatase: PP769_01825, PP769_08305.
